Pathway: Butanoate metabolism - Corynebacterium occultum
KEGG pathway cok00650
Organism: Corynebacterium occultum (Prokaryotes > Bacteria > Actinomycetota > Corynebacterium)
Projected from a reference pathway through KEGG orthologs, so not all of it need apply to this organism.
Class: Metabolism > Carbohydrate metabolism

## Reactions
Acetyl-CoA <=> Acetoacetyl-CoA. 2 Acetyl-CoA <=> CoA + Acetoacetyl-CoA (R00238, EC 2.3.1.9). Catalysed by acetyl-CoA C-acetyltransferase: thlA (COCCU_01015), pcaF (COCCU_10690), fadA (COCCU_14415).
Succinate semialdehyde => Succinate. Succinate semialdehyde + NAD+ + H2O <=> Succinate + NADH + H+ (R00713, EC 1.2.1.16). Catalysed by succinate-semialdehyde dehydrogenase / glutarate-semialdehyde dehydrogenase: gabD1 (COCCU_00605), gabD2 (COCCU_11590), gabD3 (COCCU_13910), gabD4 (COCCU_14435).
Succinate semialdehyde => Succinate. Succinate semialdehyde + NADP+ + H2O <=> Succinate + NADPH + H+ (R00714, EC 1.2.1.16, 1.2.1.79). Catalysed by succinate-semialdehyde dehydrogenase / glutarate-semialdehyde dehydrogenase: gabD1, gabD2, gabD3, gabD4.
Acetoacetate <=> Acetoacetyl-CoA. Succinyl-CoA + Acetoacetate <=> Succinate + Acetoacetyl-CoA (R00410, EC 2.8.3.5). Catalysed by 3-oxoacid CoA-transferase subunit A: scoA (COCCU_10680); 3-oxoacid CoA-transferase subunit B: scoB (COCCU_10675).
Acetoacetate => Acetoacetyl-CoA. ATP + Acetoacetate + CoA <=> AMP + Diphosphate + Acetoacetyl-CoA (R01357, EC 6.2.1.16). Catalysed by acetoacetyl-CoA synthetase: acsA1 (COCCU_00525).
Propan-2-ol <=> Acetone. Propan-2-ol + NAD+ <=> Acetone + NADH + H+ (R10703, EC 1.1.1.-). Catalysed by alcohol dehydrogenase: yjmD (COCCU_04935).
Succinate <=> Fumarate. Quinone + Succinate <=> Hydroquinone + Fumarate (R02164, EC 1.3.5.1). Catalysed by succinate dehydrogenase flavoprotein subunit: frdA (COCCU_01820); succinate dehydrogenase iron-sulfur subunit: frdB (COCCU_01825); succinate dehydrogenase cytochrome b subunit: COCCU_01815.
Pyruvate => (S)-2-Acetolactate. (S)-2-Acetolactate + CO2 <=> 2 Pyruvate (R00226, EC 2.2.1.6). Catalysed by acetolactate synthase I/II/III large subunit: ilvB (COCCU_06075); acetolactate synthase I/III small subunit: ilvH (COCCU_06080).
Butanal => Butanoyl-CoA. Butanal + CoA + NAD+ <=> Butanoyl-CoA + NADH + H+ (R01172, EC 1.2.1.10). Catalysed by acetaldehyde dehydrogenase: mhpF1 (COCCU_04405), mhpF2 (COCCU_04900).
2-Hydroxyglutarate <=> 2-Hydroxyglutaryl-CoA. Acetyl-CoA + 2-Hydroxyglutarate <=> Acetate + 2-Hydroxyglutaryl-CoA (R04000, EC 2.8.3.12). Catalysed by glutaconate CoA-transferase, subunit A: catI (COCCU_00995); glutaconate CoA-transferase, subunit B: catJ (COCCU_01000).
Succinyl-CoA <=> Succinate. Succinyl-CoA + Acetate <=> Acetyl-CoA + Succinate (R10343, EC 2.8.3.18). Catalysed by succinyl-CoA:acetate CoA-transferase: cat1 (COCCU_11475).
